# Protein translocation > nucleus > nucleocytoplasmic transport > nuclear transport receptor activities > transport karyopherin *(PLANTKAP)

Organism: Solanum tuberosum
Source: MapMan bin assignment (Mercator4 v7, UniTato)

Genes assigned to this bin (1):
- Soltu.DM.01G018090

Identifier: 23.5.2.1.15
Parent bin: Protein translocation > nucleus > nucleocytoplasmic transport > nuclear transport receptor activities
